A KEGG organism pathway
Organism: Alteromonas ulvae (Prokaryotes > Bacteria > other Gammaproteobacteria > Alteromonas)
The steps and any description are KEGG's general ones. This genome's genes are matched to them by orthology.
Only part of this genome's gene assignments is listed here.

Genes
* ACOJR9_16745: DNA-directed RNA polymerase subunit alpha [K03040; EC 2.7.7.6]
* rpoB (ACOJR9_17320): (GenBank) DNA-directed RNA polymerase subunit beta [K03043; EC 2.7.7.6]
* rpoC (ACOJR9_17315): (GenBank) DNA-directed RNA polymerase subunit beta' [K03046; EC 2.7.7.6]
* rpoZ (ACOJR9_01035): (GenBank) DNA-directed RNA polymerase subunit omega [K03060; EC 2.7.7.6]

This pathway is RNA polymerase - Alteromonas ulvae.
KEGG pathway auv03020
Class: Genetic Information Processing > Transcription
